Organism: Herbiconiux flava. Proteins placed by automatic annotation (unreviewed entries).

Member: N-acetylmuramic acid 6-phosphate etherase (EC 4.2.1.126). Genes: murQ (BJ984_001086, A0A852S9M8)
  N-acetyl-D-muramate 6-phosphate + H2O = N-acetyl-D-glucosamine 6-phosphate + (R)-lactate [RHEA:26410]

Pathway: N-acetylmuramate degradation (amino-sugar metabolism) in Herbiconiux flava.
